Flagellar assembly - Desulfocurvibacter africanus subsp. africanus
KEGG pathway daf02040
Organism: Desulfocurvibacter africanus subsp. africanus (Prokaryotes > Bacteria > Thermodesulfobacteriota > Desulfocurvibacter)
Derived from the reference map by orthology, which does not show that the pathway is active here.
Only part of this genome's gene assignments is listed here.
Class: Cellular Processes > Cell motility

[Genes]
* Desaf_2403: flagellar hook capping protein [K02389]
* Desaf_0374: flagellar hook-basal body protein [K02390]
* Desaf_3738: Flagellar L-ring protein [K02393]
* Desaf_0375: flagellar hook-associated protein FlgK [K02396]
* Desaf_3734: flagellar hook-associated protein FlgK [K02396]
* Desaf_2105: flagellin domain protein [K02406]
* Desaf_1838: flagellar M-ring protein FliF [K02409]
* Desaf_1835: ATPase, FliI/YscN family [K02412; EC 7.4.2.8]
* Desaf_1178: flagellar basal body-associated protein FliL [K02415]
* Desaf_1177: flagellar motor switch protein FliM [K02416]
* Desaf_0118: flagellar biosynthetic protein FliR [K02421]
